Organism: Glycine max
Source: MapMan bin assignment (MapMan store resource 533)

Genes assigned to this bin (1):
- LOC100305654 (uncharacterized LOC100305654)

MapMan bin: RNA biosynthesis > RNA polymerase II-dependent transcription > transcription initiation > TFIIh basal transcription factor complex > CAK kinase module > scaffolding component TFB3
Identifier: 15.3.3.5.2.1
Parent bin: RNA biosynthesis > RNA polymerase II-dependent transcription > transcription initiation > TFIIh basal transcription factor complex > CAK kinase module
